Cofactor and Prosthetic Group Biosynthesis in Chthoniobacter flavus Ellin428
Subsystem of EMBL GEMs Chthoniobacter flavus Ellin428, a genome-scale metabolic model of Chthoniobacter flavus Ellin428. It holds 123 reactions and 108 genes.
The model file names no subsystems; reactions are grouped by the subsystem or pathway that their identifiers have in BiGG, VMH, KEGG or MetaCyc, so a group may be only a fragment of its pathway.

1. 4-amino-4-deoxychorismate synthase (ADCS), EC 2.6.1.85
   Chorismate + L-Glutamine => 4-amino-4-deoxychorismate + L-Glutamate  (cytosol)
   Genes: WP_006977925.1 and WP_049975780.1

2. 4-aminobenzoate synthase (ADCL), EC 4.1.3.38
   4-amino-4-deoxychorismate => 4-Aminobenzoate + H+ + Pyruvate  (cytosol)
   Genes: WP_006978949.1

3. Dihydropteroate synthase (DHPS2), EC 2.5.1.15
   4-Aminobenzoate + 6-hydroxymethyl-dihydropterin pyrophosphate => Dihydropteroate + Diphosphate  (cytosol)
   Genes: WP_006980355.1

4. Dihydrofolate synthase (DHFS), EC 6.3.2.17
   ATP + Dihydropteroate + L-Glutamate => ADP + 7,8-Dihydrofolate + H+ + Phosphate  (cytosol)
   Genes: WP_006980355.1 or WP_083805062.1

5. Dihydrofolate reductase (DHFR), EC 1.5.1.3
   7,8-Dihydrofolate + H+ + NADPH <=> NADP+ + 5,6,7,8-Tetrahydrofolate  (cytosol)
   Genes: WP_006980708.1

6. 1-deoxy-D-xylulose 5-phosphate synthase (DXPS), EC 2.2.1.7
   Glyceraldehyde 3-phosphate + H+ + Pyruvate => CO2 + 1-deoxy-D-xylulose 5-phosphate  (cytosol)

7. 1-deoxy-D-xylulose reductoisomerase (DXPRIi), EC 1.1.1.267
   1-deoxy-D-xylulose 5-phosphate + H+ + NADPH => 2-C-methyl-D-erythritol 4-phosphate + NADP+  (cytosol)
   Genes: WP_006982154.1

8. 2-C-methyl-D-erythritol 4-phosphate cytidylyltransferase (MEPCT), EC 2.7.7.60
   2-C-methyl-D-erythritol 4-phosphate + CTP + H+ => 4-(cytidine 5'-diphospho)-2-C-methyl-D-erythritol + Diphosphate  (cytosol)
   Genes: WP_006982014.1

9. 4-(cytidine 5'-diphospho)-2-C-methyl-D-erythritol kinase (CDPMEK), EC 2.7.1.148
   4-(cytidine 5'-diphospho)-2-C-methyl-D-erythritol + ATP => 2-phospho-4-(cytidine 5'-diphospho)-2-C-methyl-D-erythritol + ADP + H+  (cytosol)
   Genes: WP_006980247.1

10. 2-C-methyl-D-erythritol 2,4-cyclodiphosphate synthase (MECDPS), EC 4.6.1.12
   2-phospho-4-(cytidine 5'-diphospho)-2-C-methyl-D-erythritol => 2-C-methyl-D-erythritol 2,4-cyclodiphosphate + CMP  (cytosol)
   Genes: WP_006981489.1

11. Pyridoxine 5'-phosphate synthase (PDX5PS)
   1-deoxy-D-xylulose 5-phosphate + NAD+ + O-Phospho-4-hydroxy-L-threonine => CO2 + H+ + 2 H2O + NADH + Pyridoxine 5'-phosphate + Phosphate  (cytosol)
   Genes: WP_006979673.1 or (WP_006979387.1 and WP_006979673.1)

12. Pyridoxine 5'-phosphate oxidase (PDX5POi), EC 1.4.3.5
   O2 + Pyridoxine 5'-phosphate => Hydrogen peroxide + Pyridoxal 5'-phosphate  (cytosol)
   Genes: WP_006977881.1 or WP_006981019.1

13. D-alanine transaminase (ALATA_D2)
   D-Alanine + Pyridoxal 5'-phosphate => Pyridoxamine 5'-phosphate + Pyruvate  (cytosol)

14. Pyridoxamine 5'-phosphate oxidase (PYAM5PO), EC 1.4.3.5
   H2O + O2 + Pyridoxamine 5'-phosphate => Hydrogen peroxide + Ammonium + Pyridoxal 5'-phosphate  (cytosol)
   Genes: WP_006977881.1 or WP_006981019.1

15. Pyridoxal 5-phosphate phosphatase (PYDXPP), EC 3.1.3.74
   H2O + Pyridoxal 5'-phosphate => Phosphate + Pyridoxal  (cytosol)
   Genes: WP_083805063.1

16. Pyridoxal kinase (PYDXK), EC 2.7.1.35
   ATP + Pyridoxal => ADP + H+ + Pyridoxal 5'-phosphate  (cytosol)

17. Thiazole phosphate synthesis (THZPSN)
   ATP + L-Cysteine + 1-deoxy-D-xylulose 5-phosphate + L-Tyrosine => 4-Methyl-5-(2-phosphoethyl)-thiazole + L-Alanine + AMP + CO2 + H+ + H2O + Diphosphate + 4-Hydroxy-benzyl alcohol  (cytosol)
   Genes: WP_006977982.1 or WP_006978902.1

18. Thiamine-phosphate diphosphorylase (TMPPP), EC 2.5.1.3
   2-Methyl-4-amino-5-hydroxymethylpyrimidine diphosphate + 4-Methyl-5-(2-phosphoethyl)-thiazole + H+ => Diphosphate + Thiamin monophosphate  (cytosol)
   Genes: WP_006979002.1 or WP_006979890.1

19. Thiamine-phosphate kinase (TMPK), EC 2.7.4.16
   ATP + Thiamin monophosphate => ADP + Thiamine diphosphate  (cytosol)
   Genes: WP_006981016.1

20. Thiazole phosphate synthesis (THZPSN3)
   ATP + Dehydroglycine + 1-deoxy-D-xylulose 5-phosphate + H+ + IscS with bound sulfur + NADPH => 4-Methyl-5-(2-phosphoethyl)-thiazole + AMP + CO2 + 2 H2O + IscS sulfur acceptor protein + NADP+ + Diphosphate  (cytosol)

21. ISC Cysteine desulfuration (ICYSDS)
   L-Cysteine + IscS sulfur acceptor protein => L-Alanine + IscS with bound sulfur  (cytosol)
   Genes: WP_006977332.1 or WP_006983677.1

22. ISC [2Fe-2S] regeneration (I2FE2SR)
   [2Fe-1S] desulfurated iron-sulfur cluster + IscS with bound sulfur + IscU scaffold protein => 4 H+ + IscS sulfur acceptor protein + IscU with bound [2Fe-2S] cluster  (cytosol)
   Genes: (WP_006977332.1 and WP_006977587.1) or (WP_006977587.1 and WP_006983677.1)

23. ISC [2Fe-2S] Synthesis II (I2FE2SS2)
   FADH2 + 2 Fe2+ + 2 IscS with bound sulfur + IscU with bound [2Fe-2S] cluster => FAD + 6 H+ + 2 IscS sulfur acceptor protein + IscU with two bound [2Fe-2S] clusters  (cytosol)
   Genes: (WP_006977332.1 and WP_006977587.1) or (WP_006977587.1 and WP_006983677.1)

24. ISC [4Fe-4S] Reduction (I4FE4SR)
   FADH2 + 2 H+ + IscU with two bound [2Fe-2S] clusters => FAD + IscU with bound [4Fe-4S] cluster  (cytosol)
   Genes: WP_006980670.1 or (WP_006977332.1 and WP_006977587.1) or (WP_006977587.1 and WP_006983677.1)

25. ISC [4Fe-4S] Transfer (I4FE4ST)
   4 H+ + IscU with bound [4Fe-4S] cluster => [4Fe-4S] iron-sulfur cluster + IscU scaffold protein  (cytosol)
   Genes: (WP_006977332.1 and WP_006977587.1) or (WP_006977587.1 and WP_006983677.1) or (WP_006979075.1 and WP_006980670.1)

26. Lipoate synthase (LIPOS)
   [4Fe-4S] iron-sulfur cluster + 2 S-Adenosyl-L-methionine + H+ + NAD+ + Octanoate (protein bound) => [2Fe-2S] iron-sulfur cluster + 2 5'-Deoxyadenosine + 2 Fe2+ + Lipoate (protein bound) + 2 L-Methionine + NADH  (cytosol)
   Genes: WP_006982051.1

27. Biotin synthase (BTS5)
   [2Fe-2S] iron-sulfur cluster + S-Adenosyl-L-methionine + Dethiobiotin => [2Fe-1S] desulfurated iron-sulfur cluster + Biotin + 5'-Deoxyadenosine + H+ + L-Methionine  (cytosol)
   Genes: WP_006979677.1

28. SUF [2Fe-2S] regeneration (S2FE2SR)
   [2Fe-1S] desulfurated iron-sulfur cluster + ATP + H2O + SufBCD scaffold complex + SufSE with bound sulfur => ADP + 5 H+ + Phosphate + SufBCD with bound [2Fe-2S] cluster + SufSE sulfur acceptor complex  (cytosol)
   Genes: WP_006980342.1 and WP_006980343.1 and WP_006980344.1 and WP_006980671.1 and WP_042724539.1

29. SUF [2Fe-2S] Transfer (S2FE2ST)
   4 H+ + SufBCD with bound [2Fe-2S] cluster => [2Fe-2S] iron-sulfur cluster + SufBCD scaffold complex  (cytosol)

30. SUF Cysteine desulfuration (SCYSDS)
   L-Cysteine + SufSE sulfur acceptor complex => L-Alanine + SufSE with bound sulfur  (cytosol)
   Genes: WP_006980671.1 and WP_042724539.1

31. Biotin synthase (BTS3r), EC 2.8.1.6
   Dethiobiotin + 2 Sulfur <=> Biotin + Hydrogen sulfide  (cytosol)

32. 5'-deoxyadenosine nuclosidase (5DOAN)
   5'-Deoxyadenosine + H2O => 5'-deoxyribose + Adenine  (cytosol)

33. Ferrochelatase (FCLT), EC 4.99.1.1
   Fe2+ + Protoporphyrin => 2 H+ + Protoheme  (cytosol)

34. ISC [2Fe-2S] Transfer (I2FE2ST)
   4 H+ + IscU with bound [2Fe-2S] cluster => [2Fe-2S] iron-sulfur cluster + IscU scaffold protein  (cytosol)
   Genes: (WP_006977332.1 and WP_006977587.1) or (WP_006977587.1 and WP_006983677.1) or (WP_006979075.1 and WP_006980670.1)

35. MoaD sulfuration (nadh, assumed) (MOADSUx)
   IscS with bound sulfur + MoaD Protein with bound AMP + NADH => AMP + IscS sulfur acceptor protein + MoaD Protein with thiocarboxylate + NAD+  (cytosol)

36. Molybdopterin synthase (MPTS)
   Cyclic pyranopterin monophosphate + Cu2+ + 2 MoaD Protein with thiocarboxylate => 5 H+ + 2 MoaD Protein with carboxylate + Molybdopterin  (cytosol)

37. Molybdopterin synthase sulfurylase (MPTSS)
   ATP + H+ + MoaD Protein with carboxylate => MoaD Protein with bound AMP + Diphosphate  (cytosol)
   Genes: WP_006978790.1

38. Molybdopterin adenylyltransferase (MPTAT), EC 2.7.7.75
   ATP + H+ + Molybdopterin => Adenylated molybdopterin + Diphosphate  (cytosol)
   Genes: WP_006980928.1

39. Bis-molybdenum cofactor synthase (BMOCOS)
   Molybdenum cofactor + Adenylated molybdopterin => AMP + Bis-molybdenum cofactor + Cu2+  (cytosol)
   Genes: WP_006977629.1

40. Bis-molybdopterin guanine dinucleotide synthase (single GDP) (BMOGDS1)
   Bis-molybdenum cofactor + GTP + H+ => Bis-molybdopterin mono-guanine dinucleotide + Diphosphate  (cytosol)
   Genes: WP_042724187.1

41. Bis-molybdopterin guanine dinucleotide synthase (BMOGDS2)
   Bis-molybdopterin mono-guanine dinucleotide + GTP + H+ => Bis-molybdopterin guanine dinucleotide + Diphosphate  (cytosol)
   Genes: WP_042724187.1

42. Molybdenum cofactor synthase (MOCOS)
   2 H+ + Molybdate + Adenylated molybdopterin => AMP + Cu2+ + H2O + Molybdenum cofactor  (cytosol)
   Genes: WP_006977629.1

43. Glutamyl-tRNA synthetase (GLUTRS), EC 6.1.1.24
   ATP + L-Glutamate + TRNA (Glu) => AMP + L-Glutamyl-tRNA(Glu) + Diphosphate  (cytosol)
   Genes: WP_006979123.1 or WP_006979592.1

44. Glutamyl-tRNA reductase (GLUTRR), EC 1.2.1.70
   L-Glutamyl-tRNA(Glu) + H+ + NADPH => L-Glutamate 1-semialdehyde + NADP+ + TRNA (Glu)  (cytosol)
   Genes: WP_083805271.1

45. Glutamate-1-semialdehyde aminotransferase (G1SAT), EC 5.4.3.8
   L-Glutamate 1-semialdehyde <=> 5-Amino-4-oxopentanoate  (cytosol)
   Genes: WP_006978395.1 or WP_006978882.1

46. Porphobilinogen synthase (PPBNGS), EC 4.2.1.24
   2 5-Amino-4-oxopentanoate => H+ + 2 H2O + Porphobilinogen  (cytosol)
   Genes: WP_006977400.1

47. Hydroxymethylbilane synthase (HMBS), EC 4.3.1.8
   H2O + 4 Porphobilinogen => Hydroxymethylbilane + 4 Ammonium  (cytosol)
   Genes: WP_083805266.1

48. Uroporphyrinogen-III synthase (UPP3S), EC 4.2.1.75
   Hydroxymethylbilane => H2O + Uroporphyrinogen III  (cytosol)
   Genes: WP_006977666.1

49. Uroporphyrinogen decarboxylase (uroporphyrinogen III) (UPPDC1), EC 4.1.1.37
   4 H+ + Uroporphyrinogen III => 4 CO2 + Coproporphyrinogen III  (cytosol)

50. Coproporphyrinogen oxidase (O2 required) (CPPPGO), EC 1.3.3.3
   Coproporphyrinogen III + 2 H+ + O2 => 2 CO2 + 2 H2O + Protoporphyrinogen IX  (cytosol)
   Genes: WP_085951223.1

51. Protoporphyrinogen oxidase (aerobic) (PPPGO), EC 1.3.3.4
   1.5 O2 + Protoporphyrinogen IX => 3 H2O + Protoporphyrin  (cytosol)
   Genes: WP_006978831.1

52. Oxygen Independent coproporphyrinogen-III oxidase (CPPPGO2), EC 1.3.99.22
   2 S-Adenosyl-L-methionine + Coproporphyrinogen III => 2 CO2 + 2 5'-Deoxyadenosine + 2 L-Methionine + Protoporphyrinogen IX  (cytosol)
   Genes: WP_085951223.1

53. O-Phospho-4-hydroxy-L-threonine:2-oxoglutarate aminotransferase (OHPBAT), EC 2.6.1.52
   L-Glutamate + 2-Oxo-3-hydroxy-4-phosphobutanoate <=> 2-Oxoglutarate + O-Phospho-4-hydroxy-L-threonine  (cytosol)
   Genes: WP_006977653.1

54. 4-Hydroxy-L-threonine synthase (4HTHRS), EC 4.2.3.1
   H2O + O-Phospho-4-hydroxy-L-threonine => 4-Hydroxy-L-threonine + Phosphate  (cytosol)
   Genes: WP_006979026.1

55. 4-Hydroxy-L-threonine kinase (4HTHRK), EC 2.7.1
   4-Hydroxy-L-threonine + ATP => ADP + H+ + O-Phospho-4-hydroxy-L-threonine  (cytosol)

56. S-adenosylmethione:2-demethylmenaquinone methyltransferase (AMMQT8_2)
   2-Demethylmenaquinone 8 + S-Adenosyl-L-methionine => S-Adenosyl-L-homocysteine + H+ + Menaquinone 8  (cytosol)
   Genes: WP_083805090.1

57. 4-amino-2-methyl-5-phosphomethylpyrimidine synthetase (AMPMS)
   5-amino-1-(5-phospho-D-ribosyl)imidazole + H2O => 4-Amino-2-methyl-5-phosphomethylpyrimidine + 2 Formate + 4 H+  (cytosol)
   Genes: WP_006980626.1

58. Phosphomethylpyrimidine kinase (PMPK), EC 2.7.4.7
   4-Amino-2-methyl-5-phosphomethylpyrimidine + ATP => 2-Methyl-4-amino-5-hydroxymethylpyrimidine diphosphate + ADP  (cytosol)
   Genes: WP_006979890.1

59. 2-Methyl-4-amino-5-hydroxymethylpyrimidine diphosphatase (2MAHMP)
   2-Methyl-4-amino-5-hydroxymethylpyrimidine diphosphate + H2O => 4-Amino-2-methyl-5-phosphomethylpyrimidine + H+ + Phosphate  (cytosol)
   Genes: WP_083805063.1

60. 4-amino-2-methyl-5-phosphomethylpyrimidine synthetase (AMPMS2)
   5-amino-1-(5-phospho-D-ribosyl)imidazole + H2O + NAD+ => 4-Amino-2-methyl-5-phosphomethylpyrimidine + 2 Formate + 3 H+ + NADH  (cytosol)
   Genes: WP_006980626.1

61. Aspartate 1-decarboxylase (ASP1DC), EC 4.1.1.15
   L-Aspartate + H+ => Beta-Alanine + CO2  (cytosol)
   Genes: WP_006978905.1

62. Pantothenate synthase (PANTS), EC 6.3.2.1
   Beta-Alanine + ATP + (R)-Pantoate => AMP + H+ + (R)-Pantothenate + Diphosphate  (cytosol)
   Genes: WP_042726020.1

63. Pantothenate kinase (PNTK), EC 2.7.1.33
   ATP + (R)-Pantothenate => D-4'-Phosphopantothenate + ADP + H+  (cytosol)
   Genes: WP_042725720.1

64. Phosphopantothenate-cysteine ligase (PPNCL2), EC 6.3.2.5
   D-4'-Phosphopantothenate + CTP + L-Cysteine => N-((R)-4-Phosphopantothenoyl)-L-cysteine + CMP + H+ + Diphosphate  (cytosol)
   Genes: WP_006981487.1 or WP_083804908.1

65. Phosphopantothenoylcysteine decarboxylase (PPCDC), EC 4.1.1.36
   N-((R)-4-Phosphopantothenoyl)-L-cysteine + H+ => CO2 + Pantetheine 4'-phosphate  (cytosol)
   Genes: WP_006981487.1 or WP_083804908.1

66. Pantetheine-phosphate adenylyltransferase (PTPATi), EC 2.7.7.3
   ATP + H+ + Pantetheine 4'-phosphate => Dephospho-CoA + Diphosphate  (cytosol)
   Genes: WP_006979295.1 or WP_006981218.1

67. Dephospho-CoA kinase (DPCOAK), EC 2.7.1.24
   ATP + Dephospho-CoA => ADP + CoA + H+  (cytosol)
   Genes: WP_006981973.1 or WP_083805289.1

68. L-aspartate oxidase (ASPO6), EC 1.4.3.16
   L-Aspartate + O2 => H+ + Hydrogen peroxide + Iminoaspartate  (cytosol)

69. Quinolinate synthase (QULNS), EC 2.5.1.72
   Dihydroxyacetone phosphate + Iminoaspartate => 2 H2O + Phosphate + Quinolinate  (cytosol)
   Genes: WP_006979426.1

70. Nicotinate-nucleotide diphosphorylase (carboxylating) (NNDPR), EC 2.4.2.19
   2 H+ + 5-Phospho-alpha-D-ribose 1-diphosphate + Quinolinate => CO2 + Nicotinate D-ribonucleotide + Diphosphate  (cytosol)
   Genes: WP_006982319.1

71. Biotin synthase (ala-L producing) (BTS2)
   L-Cysteine + Dethiobiotin => L-Alanine + Biotin + 2 H+  (cytosol)
   Genes: WP_006979677.1

72. Biotin synthase (BTS4), EC 2.8.1.6
   S-Adenosyl-L-methionine + Dethiobiotin + Sulfur => Biotin + 5'-Deoxyadenosine + H+ + L-Methionine  (cytosol)
   Genes: WP_006979677.1

73. Cyclic pyranopterin monophosphate synthase (CPMPS), EC 4.1.99.18
   GTP + H2O => Cyclic pyranopterin monophosphate + Diphosphate  (cytosol)
   Genes: WP_006979472.1 and WP_006980927.1

74. 3,4-Dihydroxy-2-butanone-4-phosphate synthase (DB4PS), EC 4.1.99.12
   D-Ribulose 5-phosphate => 3,4-dihydroxy-2-butanone 4-phosphate + Formate + H+  (cytosol)
   Genes: WP_006981988.1

75. Riboflavin synthase (RBFSa), EC 2.5.1.78
   4-(1-D-Ribitylamino)-5-aminouracil + 3,4-dihydroxy-2-butanone 4-phosphate => 6,7-Dimethyl-8-(1-D-ribityl)lumazine + 2 H2O + Phosphate  (cytosol)
   Genes: WP_006981987.1

76. Riboflavin synthase (RBFSb), EC 2.5.1.9
   2 6,7-Dimethyl-8-(1-D-ribityl)lumazine => 4-(1-D-Ribitylamino)-5-aminouracil + Riboflavin  (cytosol)
   Genes: WP_006981987.1

77. Flavin reductase (FLVR), EC 1.5.1.41
   H+ + NADPH + Riboflavin => NADP+ + Reduced riboflavin  (cytosol)
   Genes: WP_006979046.1

78. Flavin reductase (NAD) (FLVRx), EC 1.5.1.41
   H+ + NADH + Riboflavin => NAD+ + Reduced riboflavin  (cytosol)
   Genes: WP_006979046.1

79. Riboflavin kinase (RBFK), EC 2.7.1.26
   ATP + Riboflavin => ADP + FMN + H+  (cytosol)
   Genes: WP_006983343.1 or WP_049975586.1 or WP_083805039.1

80. FMN adenylyltransferase (FMNAT), EC 2.7.7.2
   ATP + FMN + H+ => FAD + Diphosphate  (cytosol)
   Genes: WP_049975586.1 or WP_083805039.1

81. FMN reductase (FMNRx), EC 1.5.1.42
   FMN + H+ + NADH => Reduced FMN + NAD+  (cytosol)
   Genes: WP_006979059.1

82. 1-hydroxy-2-methyl-2-(E)-butenyl 4-diphosphate reductase (dmpp) (DMPPS), EC 1.17.1.2
   H+ + 1-hydroxy-2-methyl-2-(E)-butenyl 4-diphosphate + NADH => Dimethylallyl diphosphate + H2O + NAD+  (cytosol)
   Genes: WP_006979337.1 or WP_042725176.1

83. Dimethylallyltranstransferase (DMATT), EC 2.5.1.1
   Dimethylallyl diphosphate + Isopentenyl diphosphate => Geranyl diphosphate + Diphosphate  (cytosol)
   Genes: WP_006977482.1 or WP_006979385.1 or WP_006980043.1

84. Geranyltranstransferase (GRTT), EC 2.5.1.10
   Geranyl diphosphate + Isopentenyl diphosphate => Farnesyl diphosphate + Diphosphate  (cytosol)
   Genes: WP_006977482.1 or WP_006979385.1 or WP_006980043.1 or WP_083805120.1

85. Octaprenyl pyrophosphate synthase (OCTDPS), EC 2.5.1.90
   Farnesyl diphosphate + 5 Isopentenyl diphosphate => All-trans-Octaprenyl diphosphate + 5 Diphosphate  (cytosol)
   Genes: WP_006979385.1

86. 1,4-dihydroxy-2-naphthoate octaprenyltransferase (DHNAOT4), EC 2.5.1.74
   1,4-Dihydroxy-2-naphthoate + H+ + All-trans-Octaprenyl diphosphate => 2-Demethylmenaquinol 8 + CO2 + Diphosphate  (cytosol)
   Genes: WP_006979188.1 and WP_006983462.1

87. S-adenosylmethione:2-demthylmenaquinole methyltransferase (menaquinone 8) (AMMQLT8), EC 2.1.1.163
   2-Demethylmenaquinol 8 + S-Adenosyl-L-methionine => S-Adenosyl-L-homocysteine + H+ + Menaquinol 8  (cytosol)
   Genes: WP_006983164.1 or WP_083805090.1

88. Hydroxybenzoate octaprenyltransferase (HBZOPT), EC 2.5.1.39
   4-Hydroxybenzoate + All-trans-Octaprenyl diphosphate => 3-Octaprenyl-4-hydroxybenzoate + Diphosphate  (cytosol)

89. Octaprenyl-hydroxybenzoate decarboxylase (OPHBDC), EC 4.1.1.98
   3-Octaprenyl-4-hydroxybenzoate + H+ => 2-Octaprenylphenol + CO2  (cytosol)
   Genes: WP_006979997.1 or WP_006983462.1 or (WP_006979997.1 and WP_006983462.1)

90. 2-Octaprenylphenol hydroxylase (OPHHX)
   2-Octaprenylphenol + 0.5 O2 => 2-Octaprenyl-6-hydroxyphenol  (cytosol)
   Genes: WP_006978494.1

91. Undecaprenyl diphosphate synthase (UDCPDPS), EC 2.5.1, 2.5.1.31, 2.5.1.
   Farnesyl diphosphate + 8 Isopentenyl diphosphate => 8 Diphosphate + Undecaprenyl diphosphate  (cytosol)
   Genes: WP_006978946.1

92. Isopentenyl-diphosphate D-isomerase (IPDDI), EC 5.3.3.2
   Isopentenyl diphosphate <=> Dimethylallyl diphosphate  (cytosol)
   Genes: WP_006977563.1

93. Erythrose 4-phosphate dehydrogenase (E4PD), EC 1.2.1.72
   D-Erythrose 4-phosphate + H2O + NAD+ <=> 4-Phospho-D-erythronate + 2 H+ + NADH  (cytosol)
   Genes: WP_006979215.1

94. Erythronate 4-phosphate (4per) dehydrogenase (PERD), EC 1.1.1.290
   4-Phospho-D-erythronate + NAD+ <=> H+ + NADH + 2-Oxo-3-hydroxy-4-phosphobutanoate  (cytosol)
   Genes: WP_006982802.1

95. GDP diphosphokinase (GDPDPK), EC 2.7.6.5
   ATP + GDP => AMP + H+ + Guanosine 3',5'-bis(diphosphate)  (cytosol)

96. Guanosine-3',5'-bis(diphosphate) 3'-diphosphatase (PPGPPDP), EC 3.1.7.2
   H2O + Guanosine 3',5'-bis(diphosphate) => GDP + Diphosphate  (cytosol)
   Genes: WP_006983394.1

97. Glutathione oxidoreductase (GTHOr), EC 1.8.1.7
   Oxidized glutathione + H+ + NADPH <=> 2 Reduced glutathione + NADP+  (cytosol)

98. Glutathione hydralase (periplasmic) (GTHRDHpp), EC 3.4.19, 3.4.19.13
   Reduced glutathione + H2O => Cys-Gly + L-Glutamate  (periplasm)
   Genes: WP_006982991.1

99. GTP cyclohydrolase I (GTPCI), EC 3.5.4.16
   GTP + H2O => 2-Amino-4-hydroxy-6-(erythro-1,2,3-trihydroxypropyl)dihydropteridine triphosphate + Formate + H+  (cytosol)
   Genes: WP_006980711.1 or WP_042724956.1

100. Dihydroneopterin triphosphate pyrophosphatase (DNTPPA), EC 3.6.1.67
   2-Amino-4-hydroxy-6-(erythro-1,2,3-trihydroxypropyl)dihydropteridine triphosphate + H2O => Dihydroneopterin monophosphate + H+ + Diphosphate  (cytosol)
   Genes: WP_006980584.1 or WP_042724466.1 or WP_083805156.1 or WP_083805373.1

101. Dihydroneopterin monophosphate dephosphorylase (DNMPPA), EC 3.6.1.-
   Dihydroneopterin monophosphate + H2O => Dihydroneopterin + Phosphate  (cytosol)
   Genes: WP_006980584.1 or WP_042724466.1 or WP_083805373.1

102. Dihydroneopterin aldolase reversible (DHNPA2r), EC 4.1.2.25
   Dihydroneopterin <=> 6-hydroxymethyl dihydropterin + Glycolaldehyde  (cytosol)

103. 6-hydroxymethyl-dihydropterin pyrophosphokinase (HPPK2), EC 2.7.6.3
   6-hydroxymethyl dihydropterin + ATP => 6-hydroxymethyl-dihydropterin pyrophosphate + AMP + H+  (cytosol)
   Genes: WP_006978201.1

104. GTP cyclohydrolase II (25drapp) (GTPCII2), EC 3.5.4.25
   GTP + 3 H2O => 2,5-Diamino-6-(ribosylamino)-4-(3H)-pyrimidinone 5'-phosphate + Formate + 2 H+ + Diphosphate  (cytosol)
   Genes: WP_006981988.1

105. Diaminohydroxyphosphoribosylaminopryrimidine deaminase (25drapp) (DHPPDA2), EC 3.5.4.26
   2,5-Diamino-6-(ribosylamino)-4-(3H)-pyrimidinone 5'-phosphate + H+ + H2O => 5-Amino-6-(5'-phosphoribosylamino)uracil + Ammonium  (cytosol)
   Genes: WP_006981012.1

106. 5-amino-6-(5-phosphoribosylamino)uracil reductase (APRAUR), EC 1.1.1.193
   5-Amino-6-(5'-phosphoribosylamino)uracil + H+ + NADPH => 5-Amino-6-(5'-phosphoribitylamino)uracil + NADP+  (cytosol)
   Genes: WP_006981012.1

107. Pyrimidine phosphatase (PMDPHT), EC 3.1.3.-
   5-Amino-6-(5'-phosphoribitylamino)uracil + H2O => 4-(1-D-Ribitylamino)-5-aminouracil + Phosphate  (cytosol)

108. GTP diphosphokinase (GTPDPK), EC 2.7.6.5
   ATP + GTP => AMP + Guanosine 3'-diphosphate 5'-triphosphate + H+  (cytosol)

109. Guanosine 3'-diphosphate 5'-triphosphate 3'-diphosphatase (GDPTPDP), EC 3.1.7.2
   Guanosine 3'-diphosphate 5'-triphosphate + H2O => GTP + Diphosphate  (cytosol)
   Genes: WP_006983394.1

110. Hydroxymethylpyrimidine kinase (ATP) (HMPK1), EC 2.7.1.49
   4-Amino-5-hydroxymethyl-2-methylpyrimidine + ATP => 4-Amino-2-methyl-5-phosphomethylpyrimidine + ADP + H+  (cytosol)
   Genes: WP_006979890.1

111. 1-hydroxy-2-methyl-2-(E)-butenyl 4-diphosphate reductase (ipdp) (IPDPS), EC 1.17.1.2
   H+ + 1-hydroxy-2-methyl-2-(E)-butenyl 4-diphosphate + NADH => H2O + Isopentenyl diphosphate + NAD+  (cytosol)
   Genes: WP_006979337.1 or WP_042725176.1

112. Lipoyl(octanoyl) transferase (LIPOCT)
   H+ + Octanoyl-ACP (n-C8:0ACP) => Acyl carrier protein + Octanoate (protein bound)  (cytosol)
   Genes: WP_006981737.1

113. 3-methyl-2-oxobutanoate hydroxymethyltransferase (MOHMT), EC 2.1.2.11
   3-Methyl-2-oxobutanoate + H2O + 5,10-Methylenetetrahydrofolate => 2-Dehydropantoate + 5,6,7,8-Tetrahydrofolate  (cytosol)
   Genes: WP_006978202.1

114. 2-dehydropantoate 2-reductase (DPR), EC 1.1.1.169
   2-Dehydropantoate + H+ + NADPH => NADP+ + (R)-Pantoate  (cytosol)
   Genes: WP_006981205.1

115. NAD diphosphatase (NADDP), EC 3.6.1.9
   H2O + NAD+ => AMP + 2 H+ + NMN  (cytosol)
   Genes: WP_083805408.1

116. Nicotinamide-nucleotide adenylyltransferase (NMNAT), EC 2.7.7.18
   ATP + H+ + NMN => NAD+ + Diphosphate  (cytosol)
   Genes: WP_006979503.1

117. NAD kinase (NADK), EC 2.7.1.23
   ATP + NAD+ => ADP + H+ + NADP+  (cytosol)
   Genes: WP_006982698.1

118. NAD synthase (nh3) (NADS1), EC 6.3.1.5
   ATP + Deamino-NAD+ + Ammonium => AMP + H+ + NAD+ + Diphosphate  (cytosol)
   Genes: WP_006978434.1 or WP_006979299.1 or WP_083805007.1

119. Nicotinamidase (NNAM), EC 3.5.1.19
   H2O + Nicotinamide => Nicotinate + Ammonium  (cytosol)
   Genes: WP_006979300.1 or WP_006980548.1

120. Nicotinic acid mononucleotide pyrophosphorylase (NAMNPP), EC 6.3.4.21
   ATP + H2O + Nicotinate + 5-Phospho-alpha-D-ribose 1-diphosphate => ADP + Nicotinate D-ribonucleotide + Phosphate + Diphosphate  (cytosol)
   Genes: WP_006979298.1

121. Naphthoate synthase (NPHS), EC 4.1.3.36
   O-Succinylbenzoyl-CoA => CoA + 1,4-Dihydroxy-2-naphthoate  (cytosol)

122. Ribosylnicotinamide kinase (RNMK), EC 2.7.1.22
   ATP + N Ribosylnicotinamide C11H15N2O5 => ADP + H+ + NMN  (cytosol)
   Genes: WP_006982936.1

123. Tyrosine lyase (TYRL), EC 4.1.99.19
   S-Adenosyl-L-methionine + NADPH + L-Tyrosine => P-Cresol + 5'-Deoxyadenosine + Dehydroglycine + H+ + L-Methionine + NADP+  (cytosol)
   Genes: WP_006977982.1